Organism: Roseovarius pacificus. Proteins placed by automatic annotation (unreviewed entries).

Member: lipid IVA 3-deoxy-D-manno-octulosonic acid transferase (EC 2.4.99.12). Genes: SAMN05444398_101551 (A0A1M6XSK5), SAMN05444398_10443 (A0A1M7BYM1)
  lipid IVA (E. coli) + CMP-3-deoxy-beta-D-manno-octulosonate = alpha-Kdo-(2->6)-lipid IVA (E. coli) + CMP + H(+) [RHEA:28066]

Pathway: LPS core biosynthesis (bacterial outer membrane biogenesis) in Roseovarius pacificus.
